# Biosynthesis of various plant secondary metabolites - Arthrobacter alpinus A3
KEGG pathway arw00999
Organism: Arthrobacter alpinus A3 (Prokaryotes > Bacteria > Actinomycetota > Arthrobacter)
Derived from the reference map by orthology, which does not show that the pathway is active here.
Class: Metabolism > Biosynthesis of other secondary metabolites

[Reactions]
* L-Methionine => S-Adenosyl-L-methionine. Orthophosphate + Diphosphate + S-Adenosyl-L-methionine <=> ATP + L-Methionine + H2O (R00177, EC 2.5.1.6). Catalysed by S-adenosylmethionine synthetase: MB46_08445.
* cis-beta-D-Glucosyl-2-hydroxycinnamate => cis-2-Hydroxycinnamate. cis-beta-D-Glucosyl-2-hydroxycinnamate + H2O <=> cis-2-Hydroxycinnamate + D-Glucose (R04998, EC 3.2.1.21). Catalysed by beta-glucosidase: MB46_14520; beta-glucosidase: MB46_06310, MB46_10975.
